# Alanine, aspartate and glutamate metabolism - Methylocella silvestris
KEGG pathway msl00250
Organism: Methylocella silvestris (Prokaryotes > Bacteria > Alphaproteobacteria > Methylocella)
Projected from a reference pathway through KEGG orthologs, so not all of it need apply to this organism.
Class: Metabolism > Amino acid metabolism

[Reactions]
  Succinate semialdehyde => Succinate. Succinate semialdehyde + NAD+ + H2O <=> Succinate + NADH + H+ (R00713, EC 1.2.1.16). Catalysed by succinate-semialdehyde dehydrogenase / glutarate-semialdehyde dehydrogenase: Msil_1706.
  Succinate semialdehyde => Succinate. Succinate semialdehyde + NADP+ + H2O <=> Succinate + NADPH + H+ (R00714, EC 1.2.1.16, 1.2.1.79). Catalysed by succinate-semialdehyde dehydrogenase / glutarate-semialdehyde dehydrogenase: Msil_1706.
  L-Glutamate <=> Ammonia + 2-Oxoglutarate. L-Glutamate + NADP+ + H2O <=> 2-Oxoglutarate + Ammonia + NADPH + H+ (R00248, EC 1.4.1.13). Catalysed by glutamate synthase (NADPH) large chain: Msil_3875; glutamate synthase (NADPH) small chain: Msil_3874.
  L-Glutamine + 2-Oxoglutarate => L-Glutamate. 2 L-Glutamate + NADP+ <=> L-Glutamine + 2-Oxoglutarate + NADPH + H+ (R00114, EC 1.4.1.13). Catalysed by glutamate synthase (NADPH) large chain: Msil_3875; glutamate synthase (NADPH) small chain: Msil_3874.
  L-Glutamate => L-Glutamine. ATP + L-Glutamate + Ammonia <=> ADP + Orthophosphate + L-Glutamine (R00253, EC 6.3.1.2). Catalysed by glutamine synthetase: Msil_0426, Msil_0427.
  L-Glutamine => Ammonia + L-Glutamate. L-Glutamine + H2O <=> L-Glutamate + Ammonia (R00256, EC 3.5.1.2, 6.3.5.5). Catalysed by glutaminase: Msil_1407, Msil_3725; carbamoyl-phosphate synthase large subunit: Msil_0672; carbamoyl-phosphate synthase small subunit: Msil_1622; phosphoribosylformylglycinamidine synthase subunit PurQ / glutaminase: Msil_1181.
  L-Glutamine => Carbamoyl phosphate. 2 ATP + L-Glutamine + HCO3- + H2O <=> 2 ADP + Orthophosphate + L-Glutamate + Carbamoyl phosphate (R00575, EC 6.3.5.5). Catalysed by carbamoyl-phosphate synthase large subunit: Msil_0672; carbamoyl-phosphate synthase small subunit: Msil_1622.
  L-Glutamine => D-Glucosamine 6-phosphate. L-Glutamine + D-Fructose 6-phosphate <=> L-Glutamate + D-Glucosamine 6-phosphate (R00768, EC 2.6.1.16). Catalysed by glutamine---fructose-6-phosphate transaminase (isomerizing): Msil_0708.
  L-Glutamine => 5-Phosphoribosylamine. 5-Phosphoribosylamine + Diphosphate + L-Glutamate <=> L-Glutamine + 5-Phospho-alpha-D-ribose 1-diphosphate + H2O (R01072, EC 2.4.2.14). Catalysed by amidophosphoribosyltransferase: Msil_0413.
  (S)-1-Pyrroline-5-carboxylate <=> L-Glutamate. (S)-1-Pyrroline-5-carboxylate + NAD+ + 2 H2O <=> L-Glutamate + NADH + H+ (R00707, EC 1.2.1.88). Catalysed by RHH-type transcriptional regulator, proline utilization regulon repressor / proline dehydrogenase / delta 1-pyrroline-5-carboxylate dehydrogenase: Msil_1659.
  (S)-1-Pyrroline-5-carboxylate <=> L-Glutamate. (S)-1-Pyrroline-5-carboxylate + NADP+ + 2 H2O <=> L-Glutamate + NADPH + H+ (R00708, EC 1.2.1.88). Catalysed by RHH-type transcriptional regulator, proline utilization regulon repressor / proline dehydrogenase / delta 1-pyrroline-5-carboxylate dehydrogenase: Msil_1659.
  L-Alanine => Pyruvate. L-Alanine + Glyoxylate <=> Pyruvate + Glycine (R00369, EC 2.6.1.44). Catalysed by alanine-glyoxylate transaminase / serine-glyoxylate transaminase / serine-pyruvate transaminase: Msil_1714, Msil_3400.
  L-Aspartate <=> Oxaloacetate. L-Aspartate + 2-Oxoglutarate <=> Oxaloacetate + L-Glutamate (R00355, EC 2.6.1.1). Catalysed by aspartate aminotransferase: Msil_2961.
  L-Aspartate => Oxaloacetate. L-Aspartate + H2O + Oxygen <=> Oxaloacetate + Ammonia + Hydrogen peroxide (R00357, EC 1.4.3.16). Catalysed by L-aspartate oxidase: Msil_0296.
  L-Asparagine => L-Aspartate. L-Asparagine + H2O <=> L-Aspartate + Ammonia (R00485, EC 3.5.1.1). Catalysed by L-asparaginase: Msil_2981.
  L-Aspartate => Fumarate. L-Aspartate <=> Fumarate + Ammonia (R00490, EC 4.3.1.1). Catalysed by aspartate ammonia-lyase: Msil_0461.
  L-Aspartate => N6-(1,2-Dicarboxyethyl)-AMP. GTP + IMP + L-Aspartate <=> GDP + Orthophosphate + N6-(1,2-Dicarboxyethyl)-AMP (R01135, EC 6.3.4.4). Catalysed by adenylosuccinate synthase: Msil_1007.
  N6-(1,2-Dicarboxyethyl)-AMP => Fumarate. N6-(1,2-Dicarboxyethyl)-AMP <=> Fumarate + AMP (R01083, EC 4.3.2.2). Catalysed by adenylosuccinate lyase: Msil_1095.
  L-Aspartate => N-Carbamoyl-L-aspartate. Carbamoyl phosphate + L-Aspartate <=> Orthophosphate + N-Carbamoyl-L-aspartate (R01397, EC 2.1.3.2). Catalysed by aspartate carbamoyltransferase catalytic subunit: Msil_3848.
  L-Aspartate => N-(L-Arginino)succinate. ATP + L-Citrulline + L-Aspartate <=> AMP + Diphosphate + N-(L-Arginino)succinate (R01954, EC 6.3.4.5). Catalysed by argininosuccinate synthase: Msil_1382.
  N-(L-Arginino)succinate => Fumarate. N-(L-Arginino)succinate <=> Fumarate + L-Arginine (R01086, EC 4.3.2.1). Catalysed by argininosuccinate lyase: Msil_1188.
